Organism: Sorghum bicolor. Proteins placed by automatic annotation (unreviewed entries).

Sub-pathway: D-glucuronate from myo-inositol
Step 1 of 1: inositol oxygenase (EC 1.13.99.1). Genes: SORBI_3010G168800 (A0A194YJN7)
  myo-inositol + O2 = D-glucuronate + H2O + H(+) [RHEA:23696]

Pathway: myo-inositol degradation into D-glucuronate (polyol metabolism) in Sorghum bicolor.
